Organism: Allium sativum
Source: MapMan bin assignment (PLAZA 5.0)

Genes assigned to this bin (5):
Asa3G03318, Asa4G03565, Asa5G03245, Asa6G01386, Asa6G02792

MapMan bin: Solute transport > carrier-mediated transport > manganese/calcium cation transporter (BICAT)
Identifier: 24.2.20
Parent bin: Solute transport > carrier-mediated transport
